L-tyrosine biosynthesis II

Organism: Brassica oleracea var. oleracea
Source: Boleracea_oleraceaCyc enzyme list, placed on PMN pathways by enzyme name (computationally predicted pathway/genome database)

Reactions in order:
1. chorismate => prephenate (EC 5.4.99.5; CHORISMATEMUT-RXN)
   enzyme: chorismate mutase, encoded by Bo7g087350, Bo6g095580, Bo9g008840, Bo2g010120
2. prephenate + L-glutamate <=> L-arogenate + 2-oxoglutarate (EC 2.6.1.79; PREPHENATE-TRANSAMINE-RXN)
   no enzyme is linked to this step in the database
3. L-arogenate + NADP+ => L-tyrosine + CO2 + NADPH (EC 1.3.1.78; RXN-5682)
   enzyme: arogenate dehydrogenase, encoded by Bo3g037020

Genes (5): Bo7g087350, Bo6g095580, Bo9g008840, Bo2g010120, Bo3g037020

Identifier: PWY-3461
Synonyms: pretyrosine pathway
Pathway class: L-tyrosine Biosynthesis
Part of: superpathway of L-phenylalanine and L-tyrosine biosynthesis
Linked pathways: chorismate -> chorismate biosynthesis I
Evidence in the reference record: computational

Summary (from the reference record of this pathway):
The three aromatic amino acids, tryptophan, tyrosine, and phenylalanine, derived from the common precursor chorismate, are not only constituents of proteins but also precursors of many secondary metabolites found in plants. There are two possible routes to synthesize tyrosine from the intermediate prephenate: via arogenate by the activity of prephenate aminotransferase or via p-hydroxyphenylpyruvate by the activity of prephenate dehydrogenase. The p-hydroxyphenylpyruvate route has been confirmed in many microorganisms including E.coli and yeast. However, compiling evidence suggests that many plants employ the arogenate route. The alternative p-hydroxyphenylpyruvate route cannot be completely ruled out for plants based on the facts: 1) early studies detected prephenate dehydrogenase activity in mung bean shoots[PMID 4379953], 2) the Arabidopsis arogenate dehydrogenase TyrAAT2 presents a weak prephenate dehydrogenase activity[PMID 12354106], even though the high Km for prephenate and low specific activity of prephenate dehydrogenase reaction indicates the reaction is unlikely physiologically significant. The two alternative routes have been reported co-exist in many other microorganisms. Arogenate is the branch-point and the immediate precursor for the synthesis of both tyrosine and phenylalanine. Arogenate dehydrogenase is the key enzyme channeling arogenate towards tyrosine synthesis. Its activity is strongly feedback inhibited by tyrosine. The Arabidopsis arogenate dehydrogenase is strictly NADP-dependent, whereas the maize enzyme is strictly NAD-dependent[PMID 12354106].
